Organism: Vagococcus bubulae. Proteins placed by automatic annotation (unreviewed entries).

Sub-pathway: FAD from FMN
Step 1 of 1: FAD synthase (EC 2.7.7.2); riboflavin kinase (EC 2.7.1.26). Genes: CBF36_03175 (A0A429ZNJ6)
  FMN + ATP + H(+) = FAD + diphosphate [RHEA:17237]
  riboflavin + ATP = FMN + ADP + H(+) [RHEA:14357]

Pathway: FAD biosynthesis (cofactor biosynthesis) in Vagococcus bubulae.
